Pyruvate metabolism in Kosakonia quasisacchari
Subsystem of 2529380.3 (emmamglass/ProbioticsAndWomensHealth), a genome-scale metabolic model of Kosakonia quasisacchari. It holds 20 reactions and 38 genes.
The model file names no subsystems; reactions are grouped by the subsystem or pathway that their identifiers have in BiGG, VMH, KEGG or MetaCyc, so a group may be only a fragment of its pathway.
Gene identifiers with a prefix, such as enr:H650_07805, appear to be sequence matches in KEGG and can belong to other species.

reaction | equation | compartment | EC | gene rule | PMID
(R)-S-Lactoylglutathione methylglyoxal-lyase (isomerizing) | (R)-S-Lactoylglutathione ⇌ 2-Oxopropanal + GSH | cytosol | 4.4.1.5 | enr:H650_07805 or gym:GYMC10_0573 or xfu:XFF4834R_chr33400 or enr:H650_04040 or bme:BMEI0164 or rpa:RPA1377 or ssy:SLG_21570 | -
Glyoxalase Ii | H2O + (R)-S-Lactoylglutathione ⇌ D-Lactate + GSH + H+ | cytosol | 3.1.2.6 | xal:XALC_0596 or enr:H650_23460 or srg:XF24_00487 or ntr:B0W44_06590 or enr:H650_19875 or sdj:NCTC13534_01912 | -
D-Lactate Dehydrogenase | NAD + D-Lactate ⇌ NADH + Pyruvate + H+ | cytosol | 1.1.1.28 | enr:H650_02175 or ksa:C813_23680 | -
Pyruvate Formate Lyase | CoA + Pyruvate ⇌ Acetyl-CoA + Formate | cytosol | 2.3.1.54 | psts:E05_10490 or enf:AKI40_2388 or ksa:C813_07570 | -
Acetyl Adenylate:Coa Acetyltransferase | CoA + Acetyl adenylate ⇌ AMP + Acetyl-CoA + H+ | cytosol | 6.2.1.1 | enr:H650_17140 or hyb:Q5W_03760 | -
Malate Synthase | H2O + Acetyl-CoA + Glyoxalate → CoA + H+ + L-Malate | cytosol | 2.3.3.9, 4.1.3.2 | ksa:C813_14020 | -
(S)-Malate:(acceptor) oxidoreductase | L-Malate + FAD ⇌ Oxaloacetate + FADH2 | cytosol | 1.1.5.4 | ksa:C813_24285 or enr:H650_07075 | -
Phosphoenolpyruvate Carboxylase | H2O + CO2 + Phosphoenolpyruvate ⇌ Phosphate + Oxaloacetate + H+ | cytosol | 4.1.1.31 | enf:AKI40_4836 | -
Malate Dehydrogenase (Oxaloacetate Decarboxylating) (Nadp+) | NADP + L-Malate ⇌ NADPH + CO2 + Pyruvate | cytosol | 1.1.1.40 | enr:H650_08075 | -
L-Lactate Dehydrogenase (Ferricytochrome) | L-Lactate + 2 Cytochrome c3+ ⇌ Pyruvate + 2 H+ + 2 Cytochrome c2+ | cytosol | 1.1.2.3 | enr:H650_14380 or spiu:SPICUR_03650 | -
ATP:pyruvate, water phosphotransferase | H2O + ATP + Pyruvate → Phosphoenolpyruvate + Phosphate + AMP + 3 H+ | cytosol | 2.7.9.2 | enr:H650_04225 | -
NTP:pyruvate O2-phosphotransferase | NTP + Pyruvate ⇌ NDP + Phosphoenolpyruvate + H+ | cytosol | 2.7.1.40 | enr:H650_04125 or enr:H650_05000 | -
Pyruvate:Ubiquinone Oxidoreductase | Ferricytochrome b1 + H2O + Pyruvate ⇌ Ferrocytochrome b1 + CO2 + Acetate + 2 H+ | cytosol | 1.2.5.1 | enr:H650_23200 or ksa:C813_03565 | -
ATP:acetate adenylyltransferase | ATP + Acetate → Acetyl adenylate + PPi | cytosol | 6.2.1.1 | enr:H650_17140 or hyb:Q5W_03760 | -
Aldehyde Dehydrogenase | H2O + NAD + 2-Oxopropanal ⇌ NADH + Pyruvate + 2 H+ | cytosol | 1.2.1.22, 1.2.1.23, 1.2.1.3 | enr:H650_02245 | -
'malic' enzyme | NAD + L-Malate ⇌ NADH + CO2 + Pyruvate | cytosol | 1.1.1.38, 1.1.1.39 | enr:H650_02850 | -
Acetyl-CoA hydrolase | H2O + Acetyl-CoA → CoA + Acetate + H+ | cytosol | 3.1.2.1 | lbi:LEPBI_I0851 | -
D-Lactaldehyde Dehydrogenase | D-Lactaldehyde + NAD ⇌ NADH + H+ + 2-Oxopropanal | cytosol | 1.1.1.21, 1.1.1.78, 1.1.1.79 | enr:H650_24260 | -
(S)-lactaldehyde:NAD+ oxidoreductase | H2O + NAD + L-Lactaldehyde ⇌ NADH + 2 H+ + L-Lactate | cytosol | 1.2.1.-, 1.2.1.21, 1.2.1.22 | enr:H650_02245 | -
Acylphosphatase | H2O + Acetylphosphate → Phosphate + Acetate + H+ | cytosol | 3.6.1.7 | ksa:C813_24870 or pecq:AD017_30410 | -